CDP-diacylglycerol biosynthesis in Xylanibacter rarus

Class: Phospholipid metabolism. Proteins placed by automatic annotation (unreviewed entries).

Sub-pathway: CDP-diacylglycerol from sn-glycerol 3-phosphate
Step 3 of 3: phosphatidate cytidylyltransferase (EC 2.7.7.41). Genes: ACU52_12350 (A0A8E1QZR0)
  a 1,2-diacyl-sn-glycero-3-phosphate + CTP + H(+) = a CDP-1,2-diacyl-sn-glycerol + diphosphate [RHEA:16229]
